Organism: Mus musculus (translated from human by orthology)
Evidence: text mining, prediction, high-throughput screens or automatic expansion of pathway diagrams; not curated as such by hand

Text-mined or predicted regulation:
1. Transcription factors without a cited paper, each regulates transcription of [this gene product]: Ctcf, Egr1, Gata3, Mitf, Prdm14, Stat1 [PAZAR, DoRothEA confidence D]

Target: Spata31e1
Identifier: A0A1Y7VN40